# Vancomycin resistance - Sphingobium indicum UT26S
KEGG pathway sjp01502
Organism: Sphingobium indicum UT26S (Prokaryotes > Bacteria > Alphaproteobacteria > Sphingobium)
Genes are placed on KEGG's reference pathway by orthology. The organism may not use every step.
Class: Human Diseases > Drug resistance: antimicrobial

Genes:
  ddlA (SJA_C1-27880): D-alanine-D-alanine ligase [K01921; EC 6.3.2.4]
  alr (SJA_C1-16990): alanine racemase [K01775; EC 5.1.1.1]
  murF (SJA_C1-27970): UDP-N-acetylmuramoylalanyl-D-glutamyl-2,6-diaminopimelate--D-alanyl-D-alanine ligase [K01929; EC 6.3.2.10]
  mraY (SJA_C1-27960): phospho-N-acetylmuramoyl-pentapeptide-transferase [K01000; EC 2.7.8.13]
  murG (SJA_C1-27930): UDP-N-acetylglucosamine--N-acetylmuramyl-(pentapeptide) pyrophosphoryl-undecaprenol N-acetylglucosamine transferase [K02563; EC 2.4.1.227]
